MapMan bin: Protein biosynthesis > organelle machinery > mitochondrial ribosome > small ribosomal subunit proteome > component mtRPS5
Species: Avicennia marina
Database: MapMan bin assignment (PLAZA 5.0)
Identifier: 17.7.1.2.4
Parent bin: Protein biosynthesis > organelle machinery > mitochondrial ribosome > small ribosomal subunit proteome

Genes assigned to this bin (1):
- MSTRG.27417
